Thymidylate biosynthesis in Candidatus Bathyarchaeum

Genome GCA_020344315.1 (Other_Archaea); 4 of 7 orthologous groups present.

- NrdD, Anaerobic ribonucleoside-triphosphate reductase (COG1328; EC 1.1.98.6): JSW14_08110 (UCC58292.1, 339 aa)
- Dcd, dCTP deaminase (COG0717; EC 3.5.4.13): JSW14_07150 (UCC59214.1, 150 aa)
- ThyA, Thymidylate synthase (COG0207; EC 2.1.1.45): JSW14_01805 (UCC58679.1, 235 aa)
- Tmk, Thymidylate kinase (COG0125; EC 2.7.4.9): JSW14_04080 (UCC59080.1, 202 aa)
Not found in this genome: Dut (COG0756), Dut2 (COG4508), ThyX (COG1351)
